EMBL GEMs Desulfotomaculum aeronauticum DSM 10349: Alternate Carbon Metabolism
Organism: Desulfotomaculum aeronauticum DSM 10349
55 reactions and 53 genes.
The model file names no subsystems; reactions are grouped by the subsystem or pathway that their identifiers have in BiGG, VMH, KEGG or MetaCyc, so a group may be only a fragment of its pathway.

1. 2-dehydro-D-gluconate reductase (NADH) (2DGLCNRx)
   H+ + NADH + 2-Dehydro-D-gluconate → D-Gluconate + NAD+  (cytosol)
   Genes: WP_072911136.1

2. 5-dehydro-D-gluconate reductase (5DGLCNR), EC 1.1.1.69
   5-Dehydro-D-gluconate + H+ + NADPH ⇌ D-Gluconate + NADP+  (cytosol)
   Genes: WP_072910663.1

3. 2-dehydro-D-gluconate reductase (NADPH) (2DGLCNRy), EC 1.1.1.215
   H+ + NADPH + 2-Dehydro-D-gluconate → D-Gluconate + NADP+  (cytosol)
   Genes: WP_072911136.1

4. Alcohol dehydrogenase (methanol) (ALCD1), EC 1.1.1.244
   Methanol + NAD+ ⇌ Formaldehyde + H+ + NADH  (cytosol)
   Genes: WP_072914854.1 or WP_072917484.1

5. Alcohol dehydrogenase (glycerol) (ALCD19), EC 1.1.1.72
   D-Glyceraldehyde + H+ + NADH ⇌ Glycerol + NAD+  (cytosol)
   Genes: WP_072917481.1

6. Glycerol kinase (GLYK), EC 2.7.1.30
   ATP + Glycerol → ADP + Glycerol 3-phosphate + H+  (cytosol)
   Genes: WP_072916529.1

7. Alcohol dehydrogenase (butanol) (ALCD4), EC 1.1.1, 1.1.1.-
   NAD+ + Butanol ⇌ Butanal + H+ + NADH  (cytosol)
   Genes: WP_072917481.1 or WP_072917484.1

8. Butyraldehyde:ferredoxin oxidoreductase (BUTAFDOR)
   Butanal + H2O + Ferredoxin (oxidized form 4:2) ⇌ Butyrate (n-C4:0) + 3 H+ + Ferredoxin (reduced form 4:2)  (cytosol)
   Genes: WP_072917491.1

9. Pyruvate synthase (POR3b)
   2-Oxobutanoate + CoA + Ferredoxin (oxidized form 4:2) ⇌ CO2 + H+ + Propanoyl-CoA + Ferredoxin (reduced form 4:2)  (cytosol)
   Genes: WP_072910727.1 and WP_072910728.1 and WP_072910729.1 and WP_072910730.1

10. 4-methyl-2-oxopentaoate dehydrogenase (ferredoxin) (VOR1b)
   4-Methyl-2-oxopentanoate + CoA + Ferredoxin (oxidized form 4:2) ⇌ CO2 + H+ + Isovaleryl-CoA + Ferredoxin (reduced form 4:2)  (cytosol)
   Genes: WP_072910727.1 and WP_072910728.1 and WP_072910729.1 and WP_072910730.1

11. 3-methyl-2-oxobutanoate dehydrogenase (ferredoxin) (VOR2b)
   3-Methyl-2-oxobutanoate + CoA + Ferredoxin (oxidized form 4:2) ⇌ CO2 + H+ + Isobutyryl-CoA + Ferredoxin (reduced form 4:2)  (cytosol)
   Genes: WP_072910727.1 and WP_072910728.1 and WP_072910729.1 and WP_072910730.1

12. 3-methyl-2-oxopentanoate dehydrogenase (ferredoxin) (VOR3b)
   (S)-3-Methyl-2-oxopentanoate + CoA + Ferredoxin (oxidized form 4:2) ⇌ CO2 + H+ + 2-Methylbutanoyl-CoA + Ferredoxin (reduced form 4:2)  (cytosol)
   Genes: WP_072910727.1 and WP_072910728.1 and WP_072910729.1 and WP_072910730.1

13. 3-oxoacid CoA-transferase (Succinyl-CoA: 3-methylbutanoate) (OCOAT2r)
   Succinyl-CoA + 3-Methylbutanoic acid ⇌ Succinate + Isovaleryl-CoA  (cytosol)
   Genes: WP_072914494.1

14. Phosphate acetyltransferase (PTA2), EC 2.3.1.8
   Phosphate + Propanoyl-CoA → CoA + Propanoyl phosphate  (cytosol)

15. Propionate kinase (PPAKr), EC 2.7.2.15
   ADP + Propanoyl phosphate ⇌ ATP + Propionate (n-C3:0)  (cytosol)
   Genes: WP_072916918.1

16. N-acetyl-D-mannosamine kinase (AMANK), EC 2.7.1.60
   N-Acetyl-D-mannosamine + ATP → N-Acetyl-D-mannosamine 6-phosphate + ADP + H+  (cytosol)

17. N-acetylmannosamine 6-phosphate epimerase (AMANAPEr), EC 5.1.3.9
   N-Acetyl-D-mannosamine 6-phosphate ⇌ N-Acetyl-D-glucosamine 6-phosphate  (cytosol)

18. L-fucose isomerase (ARABDI), EC 5.3.1.3
   D Arabinose ⇌ D-Ribulose  (cytosol)
   Genes: WP_072915763.1

19. 3,5-cyclic-nucleotide phosphodiesterase (CDGUNPD)
   H2O + Cyclic diguanosine monophosphate → H+ + 5-Phosphoguanylyl(3->5)guanosine  (cytosol)
   Genes: WP_072910514.1 or WP_072910875.1 or WP_072911180.1 or WP_072911313.1 or WP_072914518.1 or WP_072914962.1 or WP_072915507.1 or WP_072916952.1 or WP_072917139.1 or WP_084082406.1

20. Deoxyribokinase (DRBK), EC 2.7.1.15
   ATP + Deoxyribose → 2-Deoxy-D-ribose 5-phosphate + ADP + H+  (cytosol)
   Genes: WP_072911083.1 or WP_072917431.1

21. Deoxyribose-phosphate aldolase (DRPA), EC 4.1.2.4
   2-Deoxy-D-ribose 5-phosphate → Acetaldehyde + Glyceraldehyde 3-phosphate  (cytosol)
   Genes: WP_072914553.1

22. Acetaldehyde:ferredoxin oxidoreductase (ACAFDOR)
   Acetaldehyde + H2O + Ferredoxin (oxidized form 4:2) → Acetate + 3 H+ + Ferredoxin (reduced form 4:2)  (cytosol)
   Genes: WP_072917491.1

23. Aldehyde dehydrogenase (acetaldehyde, NAD) (ALDD2x), EC 1.2.1.5
   Acetaldehyde + H2O + NAD+ → Acetate + 2 H+ + NADH  (cytosol)
   Genes: WP_072910350.1

24. Tagatose-bisphosphate aldolase (TGBPA), EC 4.1.2.40
   D-Tagatose 1,6-biphosphate ⇌ Dihydroxyacetone phosphate + Glyceraldehyde 3-phosphate  (cytosol)

25. Alkaline phosphatase (ALKP), EC 3.1.3.2
   Dihydroxyacetone phosphate + H2O → Dihydroxyacetone + Phosphate  (cytosol)
   Genes: WP_072914395.1

26. Phosphopentomutase 2 (deoxyribose) (PPM2), EC 5.4.2.7
   2-Deoxy-D-ribose 1-phosphate ⇌ 2-Deoxy-D-ribose 5-phosphate  (cytosol)
   Genes: WP_072910715.1

27. Beta-fructofuranosidase (FFSD), EC 3.2.1.26
   H2O + Sucrose 6-phosphate → D-Fructose + D-Glucose 6-phosphate  (cytosol)
   Genes: WP_072915719.1

28. Hexokinase (D-fructose:ATP) (HEX7), EC 2.7.1.4
   ATP + D-Fructose → ADP + D-Fructose 6-phosphate + H+  (cytosol)
   Genes: WP_072911083.1 or WP_072916454.1

29. Phosphoglucomutase (PGMT), EC 5.4.2.5
   D-Glucose 1-phosphate ⇌ D-Glucose 6-phosphate  (cytosol)
   Genes: WP_072910302.1 or WP_072911453.1 or WP_072915969.1 or WP_072916127.1

30. A-galactosidase (melibiose) (GALS3), EC 3.2.1.22
   H2O + Melibiose → D-Galactose + D-Glucose  (cytosol)
   Genes: WP_072910520.1

31. Galactokinase (GALKr), EC 2.7.1.6
   ATP + D-Galactose ⇌ ADP + Alpha-D-Galactose 1-phosphate + H+  (cytosol)
   Genes: WP_072916147.1

32. UDPglucose--hexose-1-phosphate uridylyltransferase (UGLT), EC 2.7.7.12
   Alpha-D-Galactose 1-phosphate + UDPglucose ⇌ D-Glucose 1-phosphate + UDPgalactose  (cytosol)

33. UDPglucose 4-epimerase (UDPG4E), EC 5.1.3.2
   UDPglucose ⇌ UDPgalactose  (cytosol)
   Genes: WP_072915688.1 or WP_072915765.1 or WP_072916130.1

34. Galactitol-1-phosphate dehydrogenase (GLTPD), EC 1.1.1.251, 1.1.1.
   Galactitol 1-phosphate + NAD+ ⇌ H+ + NADH + D-Tagatose 6-phosphate  (cytosol)

35. Phosphofructokinase (PFK_2), EC 2.7.1.56
   ATP + D-Tagatose 6-phosphate → ADP + H+ + D-Tagatose 1,6-biphosphate  (cytosol)
   Genes: WP_072910293.1 or WP_072912137.1

36. Hexokinase (D-mannose:ATP) (HEX4), EC 2.7.1.7
   ATP + D-Mannose → ADP + H+ + D-Mannose 6-phosphate  (cytosol)
   Genes: WP_072916454.1

37. Phosphomannomutase (PMANM), EC 5.4.2.8
   D-Mannose 1-phosphate ⇌ D-Mannose 6-phosphate  (cytosol)
   Genes: WP_072910302.1 or WP_072912192.1 or WP_072916127.1

38. Hydroxypyruvate reductase (NADH) (HPYRRx), EC 1.1.1.81
   H+ + Hydroxypyruvate + NADH → (R)-Glycerate + NAD+  (cytosol)
   Genes: WP_072910280.1 or WP_072911136.1 or WP_072912506.1

39. Hydroxypyruvate reductase (NADPH) (HPYRRy), EC 1.1.1.81
   H+ + Hydroxypyruvate + NADPH → (R)-Glycerate + NADP+  (cytosol)
   Genes: WP_072911136.1

40. Lacaldehyde reductase (S-propane-1,2-diol forming) (LCARS), EC 1.1.1.77
   H+ + L-Lactaldehyde + NADH ⇌ (S)-Propane-1,2-diol + NAD+  (cytosol)
   Genes: WP_072912956.1

41. 2-Oxobutanoate formate lyase (OBTFL), EC 2.3.1.54
   2-Oxobutanoate + CoA → Formate + Propanoyl-CoA  (cytosol)
   Genes: WP_072917045.1 and WP_072917046.1

42. Phenylacetate-CoA ligase (PACCOAL), EC 6.2.1.30
   ATP + CoA + Phenylacetic acid → AMP + Phenylacetyl-CoA + Diphosphate  (cytosol)
   Genes: WP_072913592.1 or WP_072914008.1 or WP_072915501.1

43. Propanal:ferredoxin oxidoreductase (PPAAFDOR)
   H2O + Propanal + Ferredoxin (oxidized form 4:2) → 3 H+ + Propionate (n-C3:0) + Ferredoxin (reduced form 4:2)  (cytosol)
   Genes: WP_072917491.1

44. Phosphopentomutase (PPM), EC 5.4.2, 5.4.2.2, 5.4.2.7
   Alpha-D-Ribose 1-phosphate ⇌ Alpha-D-Ribose 5-phosphate  (cytosol)
   Genes: WP_072910302.1 or WP_072910715.1 or WP_072916127.1

45. Ribokinase (RBK), EC 2.7.1.15
   ATP + D-Ribose → ADP + H+ + Alpha-D-Ribose 5-phosphate  (cytosol)
   Genes: WP_072911083.1 or WP_072917431.1

46. Sucrose hydrolyzing enzyme (SUCR), EC 3.2.1.48
   H2O + Sucrose → D-Fructose + D-Glucose  (cytosol)
   Genes: WP_072915719.1

47. Amylomaltase (maltotriose) (AMALT1), EC 2.4.1.25
   Maltose + Maltotriose → D-Glucose + Maltotetraose  (cytosol)
   Genes: WP_072910521.1

48. Amylomaltase (maltotetraose) (AMALT2), EC 2.4.1.25
   Maltose + Maltotetraose → D-Glucose + Maltopentaose  (cytosol)
   Genes: WP_072910521.1

49. Amylomaltase (maltopentaose) (AMALT3), EC 2.4.1.25
   Maltose + Maltopentaose → D-Glucose + Maltohexaose  (cytosol)
   Genes: WP_072910521.1

50. Amylomaltase (maltohexaose) (AMALT4), EC 2.4.1.25
   Maltose + Maltohexaose → D-Glucose + Maltoheptaose  (cytosol)
   Genes: WP_072910521.1

51. Maltodextrin glucosidase (maltoheptaose) (MLTG5), EC 3.2.1.20
   H2O + Maltoheptaose → D-Glucose + Maltohexaose  (cytosol)
   Genes: WP_072910520.1

52. Maltodextrin glucosidase (maltohexaose) (MLTG4), EC 3.2.1.20
   H2O + Maltohexaose → D-Glucose + Maltopentaose  (cytosol)
   Genes: WP_072910520.1

53. Maltodextrin glucosidase (maltopentaose) (MLTG3), EC 3.2.1.74
   H2O + Maltopentaose → D-Glucose + Maltotetraose  (cytosol)
   Genes: WP_072910520.1

54. Maltodextrin glucosidase (maltotetraose) (MLTG2)
   H2O + Maltotetraose → D-Glucose + Maltotriose  (cytosol)
   Genes: WP_072910520.1

55. Maltodextrin glucosidase (maltotriose) (MLTG1), EC 3.2.1.20
   H2O + Maltotriose → D-Glucose + Maltose  (cytosol)
   Genes: WP_072910520.1